Thiamine diphosphate biosynthesis in Spirosoma arboris

Class: Cofactor biosynthesis. Proteins placed by automatic annotation (unreviewed entries).

Sub-pathway: 4-methyl-5-(2-phosphoethyl)-thiazole from 5-(2-hydroxyethyl)-4-methylthiazole
Step 1 of 1: hydroxyethylthiazole kinase (EC 2.7.1.50). Genes: thiM (GO755_16735, A0A7K1SDN7)
  5-(2-hydroxyethyl)-4-methylthiazole + ATP = 4-methyl-5-(2-phosphooxyethyl)-thiazole + ADP + H(+) [RHEA:24212]

Sub-pathway: thiamine phosphate from 4-amino-2-methyl-5-diphosphomethylpyrimidine and 4-methyl-5-(2-phosphoethyl)-thiazole
Step 1 of 1: thiamine phosphate synthase (EC 2.5.1.3). Genes: thiE (GO755_16740, A0A7K1SD02)
  4-methyl-5-(2-phosphooxyethyl)-thiazole + 4-amino-2-methyl-5-(diphosphooxymethyl)pyrimidine + H(+) = thiamine phosphate + diphosphate [RHEA:22328]
  2-[(2R,5Z)-2-carboxy-4-methylthiazol-5(2H)-ylidene]ethyl phosphate + 4-amino-2-methyl-5-(diphosphooxymethyl)pyrimidine + 2 H(+) = thiamine phosphate + CO2 + diphosphate [RHEA:47844]
  2-(2-carboxy-4-methylthiazol-5-yl)ethyl phosphate + 4-amino-2-methyl-5-(diphosphooxymethyl)pyrimidine + 2 H(+) = thiamine phosphate + CO2 + diphosphate [RHEA:47848]

Sub-pathway: thiamine diphosphate from thiamine phosphate
Step 1 of 1: thiamine-phosphate kinase (EC 2.7.4.16). Genes: thiL (GO755_19165, A0A7K1SEE2)
  thiamine phosphate + ATP = thiamine diphosphate + ADP [RHEA:15913]

Not placed at a step:
Member: aminopyrimidine aminohydrolase (EC 3.5.99.2). Genes: tenA (GO755_16750, A0A7K1SD32)
  4-amino-5-aminomethyl-2-methylpyrimidine + H2O = 4-amino-5-hydroxymethyl-2-methylpyrimidine + NH4(+) [RHEA:31799]
  thiamine + H2O = 5-(2-hydroxyethyl)-4-methylthiazole + 4-amino-5-hydroxymethyl-2-methylpyrimidine + H(+) [RHEA:17509]
